Lipoate biosynthesis in Jonquetella anthropi DSM 22815

Genome GCF_000237805.1 (Synergistota); 1 of 3 orthologous groups present.

- LplA, Lipoate-protein ligase A (COG0095; EC 6.3.1.20): JONANDRAFT_RS04575 (WP_008522964.1, 275 aa)
  L-lysyl-[lipoyl-carrier protein] + (R)-lipoate + ATP = N(6)-[(R)-lipoyl]-L-lysyl-[lipoyl-carrier protein] + AMP + diphosphate + H(+)
Not found in this genome: LipA (COG0320), LipB (COG0321)
